Pathway: Secondary bile acid biosynthesis - Actinotignum urinale
KEGG pathway auu00121
Organism: Actinotignum urinale (Prokaryotes > Bacteria > Actinomycetota > Actinotignum)
Derived from the reference map by orthology, which does not show that the pathway is active here.
Only part of this genome's gene assignments is listed here.
Class: Metabolism > Lipid metabolism

The secondary bile acids are derived from the primary bile acids by the enzymatic action of intestinal bacteria through the process of deconjugation and dehydroxylation. The secondary bile acids in humans include deoxycholic acid and lithocholic acid, formed from the 7alpha-dehydroxylation of cholic acid and chenodeoxycholic acid, respectively.

## Genes
- CJ184_006570: 3-oxoacyl-ACP reductase family protein [K22605; EC 1.1.1.392]
